Organism: Rattus norvegicus (translated from human by orthology)

Regulation collected from pathway and interaction resources:
1. Phosphorylation at Ser1366 by Plk1 [PhosphoSite, REACH, RLIMS-P, SIGNOR, Sparser; PMID 26259146, 34147108]
2. Phosphorylation at Ser1382 by Cdk1 [PhosphoSite, REACH, RLIMS-P, Sparser; PMID 26259146, 34147108]

Target: XP+001064125
Identifier: XP_001064125